EMBL GEMs Saccharomonospora azurea NA 128: Nucleotide Salvage Pathway
Organism: Saccharomonospora azurea NA 128
92 reactions and 59 genes.
The model file names no subsystems; reactions are grouped by the subsystem or pathway that their identifiers have in BiGG, VMH, KEGG or MetaCyc, so a group may be only a fragment of its pathway.

reaction | equation | compartment | EC | gene rule | PMID
ADK1: Adenylate kinase | AMP + ATP ⇌ 2 ADP | cytosol | 2.7.4.3 | WP_005443295.1 | -
ADK3: Adentylate kinase (GTP) | AMP + GTP ⇌ ADP + GDP | cytosol | 2.7.4.4 | WP_005443295.1 | -
ADNCYC: Adenylate cyclase | ATP → CAMP + Diphosphate | cytosol | 4.6.1.1 | WP_005440338.1 or WP_005442645.1 or WP_082245311.1 | -
PDE1: 3',5'-cyclic-nucleotide phosphodiesterase | CAMP + H2O → AMP + H+ | cytosol | 3.1.4.53 | WP_005443176.1 | -
ADPRDP: ADPribose diphosphatase | ADPribose + H2O → AMP + 2 H+ + Alpha-D-Ribose 5-phosphate | cytosol | 3.6.1.13 | WP_005439675.1 or WP_005442510.1 or WP_005448744.1 | -
AP4AS: Ap4A synthetase | 2 ATP + H+ → P1,P4-Bis(5'-adenosyl) tetraphosphate + Diphosphate | cytosol | 2.7.7 | WP_005437660.1 | -
AP4AH: Ap4A hydrolase | P1,P4-Bis(5'-adenosyl) tetraphosphate + H2O → 2 ADP + 2 H+ | cytosol | 3.6.1.41 | WP_005445282.1 | -
ATPHs: ATP amine hydrolysis (spontaneous) | ATP + H+ + H2O → ITP + Ammonium | cytosol | 3.5.4.18 | none (spontaneous) | -
ADK4: Adentylate kinase (ITP) | AMP + ITP ⇌ ADP + IDP | cytosol | - | WP_005443295.1 | -
NTP10: Nucleoside-triphosphatase (ITP) | H2O + ITP → H+ + IDP + Phosphate | cytosol | 3.6.1.5 | WP_037296170.1 | -
NTPP9: Nucleoside triphosphate pyrophosphorylase (itp) | H2O + ITP → H+ + IMP + Diphosphate | cytosol | 3.6.1.8 | WP_005440422.1 | -
CSND: Cytosine deaminase | Cytosine + H+ + H2O → Ammonium + Uracil | cytosol | 3.5.4.1 | WP_005441914.1 | -
UPPRT: Uracil phosphoribosyltransferase | 5-Phospho-alpha-D-ribose 1-diphosphate + Uracil → Diphosphate + UMP | cytosol | 2.4.2.9 | WP_005437458.1 or WP_005447239.1 | -
NTD2: 5'-nucleotidase (UMP) | H2O + UMP → Phosphate + Uridine | cytosol | 3.1.3.5 | WP_005440948.1 or WP_005444094.1 | -
URIK1: Uridine kinase  ATPUridine | ATP + Uridine → ADP + H+ + UMP | cytosol | 2.7.1.48 | WP_005442239.1 | -
UMPK: UMP kinase | ATP + UMP ⇌ ADP + UDP | cytosol | 2.7.4.4 | WP_005444205.1 or WP_040927854.1 | -
URIK2: Uridine kinase (GTP:Uridine) | GTP + Uridine → GDP + H+ + UMP | cytosol | 2.7.1.48 | WP_005442239.1 | -
CYTK1: Cytidylate kinase (CMP) | ATP + CMP ⇌ ADP + CDP | cytosol | 2.7.4.25 | WP_040927854.1 | -
NDPK3: Nucleoside-diphosphate kinase (ATP:CDP) | ATP + CDP ⇌ ADP + CTP | cytosol | 2.7.4.6 | WP_005444574.1 | -
NTP5: Nucleoside-triphosphatase (CTP) | CTP + H2O → CDP + H+ + Phosphate | cytosol | 3.6.1.5 | WP_037296170.1 | -
RNDR3: Ribonucleoside-diphosphate reductase (CDP) | CDP + Reduced thioredoxin → DCDP + H2O + Oxidized thioredoxin | cytosol | 1.17.4.1 | WP_005437813.1 or WP_005440080.1 or WP_005440305.1 or (WP_005437656.1 and WP_082245332.1) | -
CYTK2: Cytidylate kinase (dCMP) | ATP + DCMP ⇌ ADP + DCDP | cytosol | 2.7.4.25 | WP_040927854.1 | -
NDPK7: Nucleoside-diphosphate kinase (ATP:dCDP) | ATP + DCDP ⇌ ADP + DCTP | cytosol | 2.7.4.6 | WP_005444574.1 | -
DCTPD: DCTP deaminase | DCTP + H+ + H2O → DUTP + Ammonium | cytosol | 3.5.4.13 | WP_005442303.1 | -
DUTPDP: DUTP diphosphatase | DUTP + H2O → DUMP + H+ + Diphosphate | cytosol | 3.6.1.23 | WP_005439436.1 | -
NTD1: 5'-nucleotidase (dUMP) | DUMP + H2O → Deoxyuridine + Phosphate | cytosol | 3.1.3.89 | WP_005440948.1 or WP_005444094.1 | -
DURIK1: Deoxyuridine kinase (ATP:Deoxyuridine) | ATP + Deoxyuridine → ADP + DUMP + H+ | cytosol | 2.7.1.21 | WP_005438899.1 | -
TMDS: Thymidylate synthase | DUMP + 5,10-Methylenetetrahydrofolate → 7,8-Dihydrofolate + DTMP | cytosol | 2.1.1.45 | WP_005439651.1 | -
DTMPK: DTMP kinase | ATP + DTMP ⇌ ADP + DTDP | cytosol | 2.7.4.9 | WP_005440767.1 or WP_005441713.1 | -
NDPK4: Nucleoside-diphosphate kinase (ATP:dTDP) | ATP + DTDP ⇌ ADP + DTTP | cytosol | 2.7.4.6 | WP_005444574.1 | -
NTPP7: Nucleoside triphosphate pyrophosphorylase (dttp) | DTTP + H2O → DTMP + H+ + Diphosphate | cytosol | 3.6.1.19 | WP_005441034.1 | -
NTD5: 5'-nucleotidase (dTMP) | DTMP + H2O → Phosphate + Thymidine | cytosol | 3.1.3.89 | WP_005440948.1 or WP_005444094.1 | -
TMDK1: Thymidine kinase (ATP:thymidine) | ATP + Thymidine → ADP + DTMP + H+ | cytosol | 2.7.1.21 | WP_005438899.1 | -
TMDPP: Thymidine phosphorylase | Phosphate + Thymidine ⇌ 2-Deoxy-D-ribose 1-phosphate + Thymine | cytosol | 2.4.2.4 | WP_005443514.1 | -
PUNP2: Purine-nucleoside phosphorylase (Deoxyadenosine) | Deoxyadenosine + Phosphate ⇌ 2-Deoxy-D-ribose 1-phosphate + Adenine | cytosol | 2.4.2.1 | WP_005443539.1 | -
PUNP4: Purine-nucleoside phosphorylase (Deoxyguanosine) | Deoxyguanosine + Phosphate ⇌ 2-Deoxy-D-ribose 1-phosphate + Guanine | cytosol | 2.4.2.4 | WP_005443539.1 | -
PUNP6: Purine-nucleoside phosphorylase (Deoxyinosine) | Deoxyinosine + Phosphate ⇌ 2-Deoxy-D-ribose 1-phosphate + Hypoxanthine | cytosol | 2.4.2.4 | WP_005443539.1 | -
HXAND: Hypoxanthine dehydrogenase | H2O + Hypoxanthine + NAD+ → H+ + NADH + Xanthine | cytosol | 1.17.1.4 | WP_005444705.1 | -
PUNP7: Purine-nucleoside phosphorylase (Xanthosine) | Phosphate + Xanthosine ⇌ Alpha-D-Ribose 1-phosphate + Xanthine | cytosol | 2.4.2.1 | WP_005443539.1 | -
PUNP1: Purine-nucleoside phosphorylase (Adenosine) | Adenosine + Phosphate ⇌ Adenine + Alpha-D-Ribose 1-phosphate | cytosol | 2.4.2.1 | WP_005443539.1 | -
ADD: Adenine deaminase | Adenine + H+ + H2O → Hypoxanthine + Ammonium | cytosol | 3.5.4.2 | WP_005438573.1 | -
HXPRT: Hypoxanthine phosphoribosyltransferase (Hypoxanthine) | Hypoxanthine + 5-Phospho-alpha-D-ribose 1-diphosphate → IMP + Diphosphate | cytosol | 2.4.2.8 | WP_005441700.1 | -
PUNP5: Purine-nucleoside phosphorylase (Inosine) | Inosine + Phosphate ⇌ Hypoxanthine + Alpha-D-Ribose 1-phosphate | cytosol | 2.4.2.15 | WP_005443539.1 | -
PUNP3: Purine-nucleoside phosphorylase (Guanosine) | Guanosine + Phosphate ⇌ Guanine + Alpha-D-Ribose 1-phosphate | cytosol | 2.4.2.15 | WP_005443539.1 | -
GUAD: Guanine deaminase | Guanine + H+ + H2O → Ammonium + Xanthine | cytosol | 3.5.4.3 | WP_005444456.1 | -
XAND: Xanthine dehydrogenase | H2O + NAD+ + Xanthine → H+ + NADH + Urate | cytosol | 1.17.1.4 | WP_005439847.1 or WP_005444705.1 | -
ADPT: Adenine phosphoribosyltransferase | Adenine + 5-Phospho-alpha-D-ribose 1-diphosphate → AMP + Diphosphate | cytosol | 2.4.2.8 | WP_005445318.1 | -
NDPK6: Nucleoside-diphosphate kinase (ATP:dUDP) | ATP + DUDP ⇌ ADP + DUTP | cytosol | 2.7.4.6 | WP_005444574.1 | -
NTPP3: Nucleoside triphosphate pyrophosphorylase (dctp) | DCTP + H2O → DCMP + H+ + Diphosphate | cytosol | 3.6.1.65 | WP_005441034.1 or WP_005443697.1 or WP_005447916.1 | -
NTD3: 5'-nucleotidase (dCMP) | DCMP + H2O → Deoxycytidine + Phosphate | cytosol | 3.1.3.89 | WP_005440948.1 | -
DCYTD: Deoxycytidine deaminase | Deoxycytidine + H+ + H2O → Deoxyuridine + Ammonium | cytosol | 3.5.4.5 | - | -
NTPP4: Nucleoside triphosphate pyrophosphorylase (ctp) | CTP + H2O → CMP + H+ + Diphosphate | cytosol | 3.6.1.8 | WP_005441034.1 or WP_005443697.1 or WP_005447916.1 | -
DGUNC: Diguanylate cyclase | 2 GTP → 2 Diphosphate + Cyclic diguanosine monophosphate | cytosol | - | WP_005440382.1 or WP_005440843.1 or WP_005441050.1 or WP_005441150.1 or WP_005441152.1 or WP_005441965.1 or WP_005442535.1 or WP_005443176.1 | -
GTPH1: GTP diphosphohydrolase | GTP + 2 H2O → GMP + 2 H+ + 2 Phosphate | cytosol | 3.6.1.5 | WP_005445323.1 | -
GK1: Guanylate kinase (GMP:ATP) | ATP + GMP ⇌ ADP + GDP | cytosol | 2.7.4.8 | WP_005452042.1 | -
NTD9: 5'-nucleotidase (GMP) | GMP + H2O → Guanosine + Phosphate | cytosol | 3.1.3.5 | WP_005440948.1 | -
GTPHs: GTP amine hydrolysis (spontaneous) | GTP + H+ + H2O → Ammonium + XTP | cytosol | - | none (spontaneous) | -
NTPP11: Nucleoside triphosphate pyrophosphorylase (xtp) | H2O + XTP → H+ + Diphosphate + Xanthosine 5'-phosphate | cytosol | 3.6.1.66 | WP_005440422.1 | -
NTD10: 5'-nucleotidase (XMP) | H2O + Xanthosine 5'-phosphate → Phosphate + Xanthosine | cytosol | 3.1.3.5 | WP_005440948.1 | -
GUACYC: Guanylate cyclase | GTP → 3',5'-Cyclic GMP + Diphosphate | cytosol | 4.6.1.2 | WP_005442645.1 | -
PDE4: 3',5'-cyclic-nucleotide phosphodiesterase | 3',5'-Cyclic GMP + H2O → GMP + H+ | cytosol | 3.1.4.35 | WP_005443176.1 | -
LDGUNPD: Linear diguanylate phosphodiesterase | H2O + 5-Phosphoguanylyl(3->5)guanosine → 2 GMP + H+ | cytosol | - | - | -
NDPK1: Nucleoside-diphosphate kinase (ATP:GDP) | ATP + GDP ⇌ ADP + GTP | cytosol | 2.7.4.6 | WP_005444574.1 | -
NDPK2: Nucleoside-diphosphate kinase (ATP:UDP) | ATP + UDP ⇌ ADP + UTP | cytosol | 2.7.4.6 | WP_005444574.1 | -
NTPP8: Nucleoside triphosphate pyrophosphorylase (utp) | H2O + UTP → H+ + Diphosphate + UMP | cytosol | 3.6.1.8 | WP_005441034.1 | -
NNATr: Nicotinate-nucleotide adenylyltransferase | ATP + H+ + Nicotinate D-ribonucleotide ⇌ Deamino-NAD+ + Diphosphate | cytosol | 2.7.7.18 | WP_005443697.1 or WP_005444604.1 | -
NTD4: 5'-nucleotidase (CMP) | CMP + H2O → Cytidine + Phosphate | cytosol | 3.1.3.91 | WP_005440948.1 | -
CYTD: Cytidine deaminase | Cytidine + H+ + H2O → Ammonium + Uridine | cytosol | 3.5.4.5 | WP_005443512.1 | -
CYTDK1: ATP:cytidine 5'-phosphotransferase | ATP + Cytidine → ADP + CMP + H+ | cytosol | 2.7.1.48 | WP_005442239.1 | -
CYTDK2: Cytidine kinase (GTP) | Cytidine + GTP → CMP + GDP + H+ | cytosol | 2.7.1.48 | WP_005442239.1 | -
NTD7: 5'-nucleotidase (AMP) | AMP + H2O → Adenosine + Phosphate | cytosol | 3.1.3.5 | WP_005440948.1 | -
ADA: Adenosine deaminase | Adenosine + H+ + H2O → Inosine + Ammonium | cytosol | 3.5.4.4 | WP_005443519.1 | -
ADNK1: Adenosine kinase | Adenosine + ATP → ADP + AMP + H+ | cytosol | 2.7.1.74 | WP_005439981.1 | -
NTP3: Nucleoside-triphosphatase (GTP) | GTP + H2O → GDP + H+ + Phosphate | cytosol | 3.6.5.6 | WP_037296170.1 | -
NTPP2: Nucleoside triphosphate pyrophosphorylase (gtp) | GTP + H2O → GMP + H+ + Diphosphate | cytosol | 3.6.1.8 | WP_005441034.1 or WP_005444100.1 | -
NTPP6: Nucleoside triphosphate pyrophosphorylase (atp) | ATP + H2O → AMP + H+ + Diphosphate | cytosol | 3.6.1.8 | WP_005441034.1 | -
NTPTP2: Nucleoside triphosphate tripolyhydrolase | GTP + H2O → Guanosine + Inorganic triphosphate | cytosol | - | WP_005444823.1 | -
RNDR1: Ribonucleoside-diphosphate reductase (ADP) | ADP + Reduced thioredoxin → DADP + H2O + Oxidized thioredoxin | cytosol | 1.17.4.1 | WP_005437813.1 or WP_005440080.1 or WP_005440305.1 or (WP_005437656.1 and WP_082245332.1) | -
DADK: Deoxyadenylate kinase | ATP + DAMP ⇌ ADP + DADP | cytosol | 2.7.4.3 | WP_005442509.1 | -
NDPK8: Nucleoside-diphosphate kinase (ATP:dADP) | ATP + DADP ⇌ ADP + DATP | cytosol | 2.7.4.6 | WP_005444574.1 | -
DATPHs: DATP amine hydrolysis (spontaneous) | DATP + H+ + H2O → DITP + Ammonium | cytosol | - | none (spontaneous) | -
NTPP10: Nucleoside triphosphate pyrophosphorylase (ditp) | DITP + H2O → DIMP + H+ + Diphosphate | cytosol | 3.6.1.66 | WP_005440422.1 | -
NTD12: 5'-nucleotidase (dIMP) | DIMP + H2O → Deoxyinosine + Phosphate | cytosol | - | - | -
NTPP5: Nucleoside triphosphate pyrophosphorylase (datp) | DATP + H2O → DAMP + H+ + Diphosphate | cytosol | 3.6.1.19 | WP_005441034.1 | -
NTD6: 5'-nucleotidase (dAMP) | DAMP + H2O → Deoxyadenosine + Phosphate | cytosol | 3.1.3.89 | WP_005440948.1 | -
RNDR2: Ribonucleoside-diphosphate reductase (GDP) | GDP + Reduced thioredoxin → DGDP + H2O + Oxidized thioredoxin | cytosol | 1.17.4.1 | WP_005437813.1 or WP_005440080.1 or WP_005440305.1 or (WP_005437656.1 and WP_082245332.1) | -
DGK1: Deoxyguanylate kinase (dGMP:ATP) | ATP + DGMP ⇌ ADP + DGDP | cytosol | 2.7.4.8 | WP_005452042.1 | -
NDPK5: Nucleoside-diphosphate kinase (ATP:dGDP) | ATP + DGDP ⇌ ADP + DGTP | cytosol | 2.7.4.6 | WP_005444574.1 | -
NTPP1: Nucleoside triphosphate pyrophosphorylase (dgtp) | DGTP + H2O → DGMP + H+ + Diphosphate | cytosol | 3.6.1.19 | WP_005441034.1 or WP_005444100.1 | -
NTD8: 5'-nucleotidase (dGMP) | DGMP + H2O → Deoxyguanosine + Phosphate | cytosol | 3.1.3.89 | WP_005440948.1 | -
NTPTP1: Nucleoside triphosphate tripolyhydrolase | DGTP + H2O → Deoxyguanosine + Inorganic triphosphate | cytosol | 3.1.5.1 | WP_005444823.1 | -
RNDR4: Ribonucleoside-diphosphate reductase (UDP) | Reduced thioredoxin + UDP → DUDP + H2O + Oxidized thioredoxin | cytosol | 1.17.4.1 | WP_005437813.1 or WP_005440080.1 or WP_005440305.1 or (WP_005437656.1 and WP_082245332.1) | -

Genes: WP_005443519.1, WP_005438573.1, WP_005443295.1, WP_005440338.1, WP_005442645.1, WP_082245311.1, WP_005439981.1, WP_005439675.1, WP_005442510.1, WP_005448744.1, WP_005445318.1, WP_005445282.1, WP_005437660.1, WP_005441914.1, WP_005443512.1, WP_005442239.1, WP_040927854.1, WP_005442509.1, WP_005442303.1, WP_005452042.1, WP_005440382.1, WP_005440843.1, WP_005441050.1, WP_005441150.1, WP_005441152.1, WP_005441965.1, WP_005442535.1, WP_005443176.1, WP_005440767.1, WP_005441713.1, WP_005438899.1, WP_005439436.1, WP_005445323.1, WP_005444456.1, WP_005444705.1, WP_005441700.1, WP_005444574.1, WP_005443697.1, WP_005444604.1, WP_005440948.1, WP_005444094.1, WP_037296170.1, WP_005441034.1, WP_005444100.1, WP_005440422.1, WP_005447916.1, WP_005444823.1, WP_005443539.1, WP_005437813.1, WP_005440080.1, WP_005440305.1, WP_005437656.1, WP_082245332.1, WP_005443514.1, WP_005439651.1, WP_005444205.1, WP_005437458.1, WP_005447239.1, WP_005439847.1